Lipoprotein biosynthesis (signal peptide cleavage) in Oricola cellulosilytica

Class: Protein modification. Proteins placed by automatic annotation (unreviewed entries).

Other members. Genes: lspA (E0D97_02430, A0A4R0PER4)
